Isopentenyl diphosphate biosynthesis via DXP pathway in Mycobacterium cookii

Class: Isoprenoid biosynthesis. Proteins placed by automatic annotation (unreviewed entries).

Sub-pathway: isopentenyl diphosphate from 1-deoxy-D-xylulose 5-phosphate
Step 1 of 6: 1-deoxy-D-xylulose-5-phosphate reductoisomerase (EC 1.1.1.267). Genes: dxr (MCOO_00670, A0A7I7KRS6)
  2-C-methyl-D-erythritol 4-phosphate + NADP(+) = 1-deoxy-D-xylulose 5-phosphate + NADPH + H(+) [RHEA:13717]
Step 3 of 6: 4-(cytidine 5'-diphospho)-2-C-methyl-D-erythritol kinase (EC 2.7.1.148). Genes: ispE (MCOO_21710, A0A7I7KWM1)
  4-CDP-2-C-methyl-D-erythritol + ATP = 4-CDP-2-C-methyl-D-erythritol 2-phosphate + ADP + H(+) [RHEA:18437]
Step 4 of 6: 2-C-methyl-D-erythritol 2,4-cyclodiphosphate synthase (EC 4.6.1.12). Genes: ispF (MCOO_27480, A0A7I7KXQ0)
  4-CDP-2-C-methyl-D-erythritol 2-phosphate = 2-C-methyl-D-erythritol 2,4-cyclic diphosphate + CMP [RHEA:23864]
Step 5 of 6: (E)-4-hydroxy-3-methylbut-2-enyl-diphosphate synthase (flavodoxin) (EC 1.17.7.3). Genes: ispG (MCOO_00690, A0A7I7KQL0)
  (2E)-4-hydroxy-3-methylbut-2-enyl diphosphate + oxidized [flavodoxin] + H2O + 2 H(+) = 2-C-methyl-D-erythritol 2,4-cyclic diphosphate + reduced [flavodoxin] [RHEA:43604]
Step 6 of 6: 4-hydroxy-3-methylbut-2-enyl diphosphate reductase (EC 1.17.7.4). Genes: ispH (MCOO_20320, A0A7I7KW06)
  dimethylallyl diphosphate + 2 oxidized [2Fe-2S]-[ferredoxin] + H2O = (2E)-4-hydroxy-3-methylbut-2-enyl diphosphate + 2 reduced [2Fe-2S]-[ferredoxin] + 2 H(+) [RHEA:24825]
  isopentenyl diphosphate + 2 oxidized [2Fe-2S]-[ferredoxin] + H2O = (2E)-4-hydroxy-3-methylbut-2-enyl diphosphate + 2 reduced [2Fe-2S]-[ferredoxin] + 2 H(+) [RHEA:24488]
